Organism: Thiorhodococcus drewsii AZ1. Proteins placed by automatic annotation (unreviewed entries).

Member: 3,8-divinyl protochlorophyllide a 8-vinyl-reductase (NADPH) (EC 1.3.1.75). Genes: ThidrDRAFT_1409 (G2DZE6)
  protochlorophyllide a + NADP(+) = 3,8-divinyl protochlorophyllide a + NADPH + H(+) [RHEA:48884]

Pathway: chlorophyll biosynthesis (porphyrin-containing compound metabolism) in Thiorhodococcus drewsii AZ1.
